# Ribosome biogenesis in eukaryotes - Balaenoptera acutorostrata scammoni (minke whale)
KEGG pathway bacu03008
Organism: Balaenoptera acutorostrata scammoni (minke whale) (Eukaryotes > Animals > Mammals > Artiodactyla)
The steps and any description are KEGG's general ones. This genome's genes are matched to them by orthology.
Class: Genetic Information Processing > Translation

[Genes]
POP1 (103005940): POP1 homolog, ribonuclease P/MRP subunit [K01164; EC 3.1.26.5]
CSNK2A2 (102997548): casein kinase 2 alpha 2 [K03097; EC 2.7.11.1]
CSNK2A1 (103001174): casein kinase 2 alpha 1 [K03097; EC 2.7.11.1]
CSNK2B (102998503): casein kinase 2 beta [K03115]
EIF6 (103020664): translation initiation factor 6 [K03264]
POP5 (103006592): POP5 homolog, ribonuclease P/MRP subunit [K03537; EC 3.1.26.5]
POP4 (103007786): POP4 homolog, ribonuclease P/MRP subunit [K03538; EC 3.1.26.5]
103002365: ribonuclease P protein subunit p30-like [K03539; EC 3.1.26.5]
RPP30 (103004170): ribonuclease P/MRP subunit p30 [K03539; EC 3.1.26.5]
DROSHA (103019454): drosha ribonuclease III [K03685; EC 3.1.26.3]
GTPBP4 (103007599): nucleolar GTP-binding protein [K06943]
RIOK1 (103007642): RIO kinase 1 [K07178; EC 2.7.11.1]
RIOK2 (103015380): RIO kinase 2 [K07179; EC 2.7.11.1]
NMD3 (103008958): NMD3 ribosome export adaptor [K07562]
RAN (103016841): RAN, member RAS oncogene family [K07936]
RCL1 (103018022): RNA 3'-terminal phosphate cyclase-like protein [K11108]
GAR1 (103002885): GAR1 ribonucleoprotein [K11128]
NHP2 (102999769): NHP2 ribonucleoprotein [K11129]
103003815: H/ACA ribonucleoprotein complex subunit 3-like [K11130]
NOP10 (103005921): NOP10 ribonucleoprotein [K11130]
103016358: H/ACA ribonucleoprotein complex subunit 3-like [K11130]
DKC1 (102997895): dyskerin pseudouridine synthase 1 [K11131; EC 5.4.99.-]
NOB1 (103005539): RNA-binding protein NOB1 [K11883]
XRN1 (103016273): 5'-3' exoribonuclease 1 [K12618; EC 3.1.13.-]
XRN2 (103000607): 5'-3' exoribonuclease 2 [K12619; EC 3.1.13.-]
SNU13 (103003350): SNU13 homolog, small nuclear ribonucleoprotein (U4/U6.U5) [K12845]
103004724: NHP2-like protein 1-like [K12845]
REXO2 (103014739): RNA exonuclease 2 [K13288; EC 3.1.-.-]
NXF3 (102997145): nuclear RNA export factor 3 [K14284]
103009735: nuclear RNA export factor 2-like [K14284]
NXF1 (103020946): nuclear RNA export factor 1 [K14284]
NXT1 (102998580): nuclear transport factor 2 like export factor 1 [K14285]
103001168: NTF2-related export protein 2-like [K14285]
NXT2 (103009015): nuclear transport factor 2 like export factor 2 [K14285]
XPO1 (103011488): exportin 1 [K14290]
NAT10 (103008262): N-acetyltransferase 10 [K14521; EC 2.3.1.-]
RPP38 (102997497): ribonuclease P/MRP subunit p38 [K14523; EC 3.1.26.5]
RPP25 (103003585): ribonuclease P/MRP subunit p25 [K14525; EC 3.1.26.5]
RPP25L (103008917): ribonuclease P/MRP subunit p25 like [K14525; EC 3.1.26.5]
POP7 (102999397): POP7 homolog, ribonuclease P/MRP subunit [K14527; EC 3.1.26.5]
RPP40 (103003086): ribonuclease P/MRP subunit p40 [K14530; EC 3.1.26.5]
EFL1 (103005421): ribosome assembly protein 1 [K14536; EC 3.6.5.-]
GNL2 (103002752): nuclear GTP-binding protein [K14537]
GNL3L (103018039): nuclear GTP-binding protein [K14538]
GNL3 (103018462): nuclear GTP-binding protein [K14538]
LSG1 (103015099): large subunit GTPase 1 [K14539; EC 3.6.1.-]
NOL6 (103001560): U3 small nucleolar RNA-associated protein 22 [K14544]
RRP7A (103009560): ribosomal RNA-processing protein 7 [K14545]
WDR43 (103001715): U3 small nucleolar RNA-associated protein 5 [K14546]
UTP4 (103001007): U3 small nucleolar RNA-associated protein 4 [K14548]
UTP15 (103016880): U3 small nucleolar RNA-associated protein 15 [K14549]
HEATR1 (102997365): U3 small nucleolar RNA-associated protein 10 [K14550]
WDR75 (103001556): NET1-associated nuclear protein 1 (U3 small nucleolar RNA-associated protein 17) [K14552]
UTP18 (103013050): U3 small nucleolar RNA-associated protein 18 [K14553]
WDR36 (102997940): U3 small nucleolar RNA-associated protein 21 [K14554]
TBL3 (102999456): U3 small nucleolar RNA-associated protein 13 [K14555]
WDR3 (103005766): U3 small nucleolar RNA-associated protein 12 [K14556]
UTP6 (103006251): U3 small nucleolar RNA-associated protein 6 [K14557]
PWP2 (103014983): periodic tryptophan protein 2 [K14558]
MPHOSPH10 (103016734): M-phase phosphoprotein 10 (U3 small nucleolar ribonucleoprotein) [K14559]
IMP3 (102997975): U3 small nucleolar ribonucleoprotein protein IMP3 [K14560]
IMP4 (103005181): U3 small nucleolar ribonucleoprotein protein IMP4 [K14561]
TCOF1 (103017121): Treacher Collins syndrome protein [K14562]
FBL (103006881): rRNA 2'-O-methyltransferase fibrillarin [K14563; EC 2.1.1.-]
FBLL1 (103018175): rRNA 2'-O-methyltransferase fibrillarin [K14563; EC 2.1.1.-]
NOP56 (102998975): NOP56 ribonucleoprotein [K14564]
NOP58 (103009371): nucleolar protein 58 [K14565]
FCF1 (103015673): U3 small nucleolar RNA-associated protein 24 [K14566]
UTP14A (103012322): U3 small nucleolar RNA-associated protein 14 [K14567]
EMG1 (103004463): EMG1, N1-specific pseudouridine methyltransferase [K14568; EC 2.1.1.260]
BMS1 (103005976): ribosome biogenesis protein BMS1 [K14569]
REXO5 (103003644): putative RNA exonuclease NEF-sp-like [K14570; EC 3.1.-.-]
NVL (103008961): ribosome biogenesis ATPase [K14571]
MDN1 (103016680): midasin [K14572]
RBM28 (103003949): nucleolar protein 4 [K14573]
SBDS (103017571): ribosome maturation protein SDO1 [K14574]
AFG2A (103014435): spermatogenesis associated 5 [K14575]
AK6 (103004393): adenylate kinase isoenzyme 6-like [K18532; EC 2.7.4.3]
